Lipid metabolism > lipid trafficking
Oryza sativa Japonica Group, MapMan bin assignment (MapMan store resource 541)

Identifier: 5.7
Parent bin: Lipid metabolism
Child terms with annotated genes: Lipid metabolism > lipid trafficking > acyl-CoA-binding protein activities (5); Lipid metabolism > lipid trafficking > endoplasmic reticulum-plasma membrane lipid transfer (1); Lipid metabolism > lipid trafficking > endoplasmic reticulum-plastid lipid transfer (27)

Lipid metabolism > lipid trafficking > acyl-CoA-binding protein activities (5):
- LOC4332223 (acyl-CoA-binding domain-containing protein 5-like)
- LOC4334699 (acyl-CoA-binding domain-containing protein 6-like)
- LOC4337434 (acyl-CoA-binding domain-containing protein 4-like)
- LOC4339921 (acyl-CoA-binding domain-containing protein 2-like)
- LOC4344735 (acyl-CoA-binding domain-containing protein 1-like)

Lipid metabolism > lipid trafficking > endoplasmic reticulum-plasma membrane lipid transfer (1):
- LOC4332402 (oxysterol-binding protein-related protein 3C)

Lipid metabolism > lipid trafficking > endoplasmic reticulum-plastid lipid transfer (27):
LOC4324268, LOC4326407, LOC4327103, LOC4328458, LOC4328840, LOC4331429, LOC4332708, LOC4332752, LOC4333685, LOC4334345, LOC4336866, LOC4337521, LOC4338395, LOC4339407, LOC4341075, LOC4341328, LOC4341775, LOC4345437, LOC4347852, LOC4348609, LOC4349889, LOC4350436, LOC4351610, LOC4352304, LOC9271365,
LOC_Os03g20970, LOC_Os05g15320
